Pathway: Alanine, aspartate and glutamate metabolism - Acetobacterium wieringae
KEGG pathway awi00250
Organism: Acetobacterium wieringae (Prokaryotes > Bacteria > Clostridia > Acetobacterium)
The steps and any description are KEGG's general ones. This genome's genes are matched to them by orthology.
Only part of this genome's gene assignments is listed here.
Class: Metabolism > Amino acid metabolism

## GABA (gamma-Aminobutyrate) shunt (module M00027, partly present)
1) L-Glutamate => 4-Aminobutanoate. L-Glutamate <=> 4-Aminobutanoate + CO2 (R00261, EC 4.1.1.15). Catalysed by glutamate decarboxylase: CHL1_003055.
2) 4-Aminobutanoate <=> Succinate semialdehyde. 4-Aminobutanoate + 2-Oxoglutarate <=> Succinate semialdehyde + L-Glutamate (R01648, EC 2.6.1.19). Catalysed by 4-aminobutyrate aminotransferase / (S)-3-amino-2-methylpropionate transaminase / 5-aminovalerate transaminase: CHL1_001592.
3) Succinate semialdehyde => Succinate. Reaction R00713 or R00714.

## Further reactions
* L-Glutamate <=> Ammonia + 2-Oxoglutarate. L-Glutamate + NAD+ + H2O <=> 2-Oxoglutarate + Ammonia + NADH + H+ (R00243, EC 1.4.1.3). Catalysed by glutamate dehydrogenase (NAD(P)+): CHL1_000374.
* L-Glutamate <=> Ammonia + 2-Oxoglutarate. L-Glutamate + NADP+ + H2O <=> 2-Oxoglutarate + Ammonia + NADPH + H+ (R00248, EC 1.4.1.13, 1.4.1.3). Catalysed by glutamate dehydrogenase (NAD(P)+): CHL1_000374; glutamate synthase (NADPH) large chain: gltB (CHL1_003017); glutamate synthase (NADPH) small chain: CHL1_003018.
* L-Glutamine + 2-Oxoglutarate => L-Glutamate. 2 L-Glutamate + NADP+ <=> L-Glutamine + 2-Oxoglutarate + NADPH + H+ (R00114, EC 1.4.1.13). Catalysed by glutamate synthase (NADPH) large chain: gltB; glutamate synthase (NADPH) small chain: CHL1_003018.
* L-Glutamate => L-Glutamine. ATP + L-Glutamate + Ammonia <=> ADP + Orthophosphate + L-Glutamine (R00253, EC 6.3.1.2). Catalysed by glutamine synthetase: CHL1_000164, glnA (CHL1_000166).
* L-Glutamine => Ammonia + L-Glutamate. L-Glutamine + H2O <=> L-Glutamate + Ammonia (R00256, EC 6.3.5.5). Catalysed by carbamoyl-phosphate synthase large subunit: carB (CHL1_000170); carbamoyl-phosphate synthase small subunit: carA (CHL1_000169).
* L-Glutamine => Carbamoyl phosphate. 2 ATP + L-Glutamine + HCO3- + H2O <=> 2 ADP + Orthophosphate + L-Glutamate + Carbamoyl phosphate (R00575, EC 6.3.5.5). Catalysed by carbamoyl-phosphate synthase large subunit: carB; carbamoyl-phosphate synthase small subunit: carA.
* 2-Oxoglutaramate => 2-Oxoglutarate. 2-Oxoglutaramate + H2O <=> 2-Oxoglutarate + Ammonia (R00269, EC 3.5.1.3). Catalysed by omega-amidase: CHL1_003037.
* L-Glutamine => D-Glucosamine 6-phosphate. L-Glutamine + D-Fructose 6-phosphate <=> L-Glutamate + D-Glucosamine 6-phosphate (R00768, EC 2.6.1.16). Catalysed by glutamine---fructose-6-phosphate transaminase (isomerizing): glmS (CHL1_001156).
* L-Glutamine => 5-Phosphoribosylamine. 5-Phosphoribosylamine + Diphosphate + L-Glutamate <=> L-Glutamine + 5-Phospho-alpha-D-ribose 1-diphosphate + H2O (R01072, EC 2.4.2.14). Catalysed by amidophosphoribosyltransferase: purF (CHL1_001437).
* L-Alanine <=> Pyruvate. L-Alanine + 2-Oxoglutarate <=> Pyruvate + L-Glutamate (R00258, EC 2.6.1.2). Catalysed by alanine-synthesizing transaminase: CHL1_000524.
* Pyruvate => L-Alanine. L-Alanine + NAD+ + H2O <=> Pyruvate + Ammonia + NADH + H+ (R00396, EC 1.4.1.1). Catalysed by alanine dehydrogenase: ald (CHL1_001096).
* 2-Oxosuccinamate => Oxaloacetate. 2-Oxosuccinamate + H2O <=> Oxaloacetate + Ammonia (R00348, EC 3.5.1.3). Catalysed by omega-amidase: CHL1_003037.
* L-Aspartate <=> Oxaloacetate. L-Aspartate + 2-Oxoglutarate <=> Oxaloacetate + L-Glutamate (R00355, EC 2.6.1.1). Catalysed by aspartate aminotransferase: CHL1_002956.
* L-Aspartate => Oxaloacetate. L-Aspartate + H2O + Oxygen <=> Oxaloacetate + Ammonia + Hydrogen peroxide (R00357, EC 1.4.3.16). Catalysed by L-aspartate oxidase: CHL1_000736.
* L-Aspartate => Fumarate. L-Aspartate <=> Fumarate + Ammonia (R00490, EC 4.3.1.1). Catalysed by aspartate ammonia-lyase: CHL1_003314.
* L-Aspartate => N6-(1,2-Dicarboxyethyl)-AMP. GTP + IMP + L-Aspartate <=> GDP + Orthophosphate + N6-(1,2-Dicarboxyethyl)-AMP (R01135, EC 6.3.4.4). Catalysed by adenylosuccinate synthase: CHL1_000168.
* N6-(1,2-Dicarboxyethyl)-AMP => Fumarate. N6-(1,2-Dicarboxyethyl)-AMP <=> Fumarate + AMP (R01083, EC 4.3.2.2). Catalysed by adenylosuccinate lyase: purB (CHL1_001746).
* L-Aspartate => N-Carbamoyl-L-aspartate. Carbamoyl phosphate + L-Aspartate <=> Orthophosphate + N-Carbamoyl-L-aspartate (R01397, EC 2.1.3.2). Catalysed by aspartate carbamoyltransferase catalytic subunit: pyrB (CHL1_001410).
* L-Aspartate => N-(L-Arginino)succinate. ATP + L-Citrulline + L-Aspartate <=> AMP + Diphosphate + N-(L-Arginino)succinate (R01954, EC 6.3.4.5). Catalysed by argininosuccinate synthase: CHL1_002520.
* N-(L-Arginino)succinate => Fumarate. N-(L-Arginino)succinate <=> Fumarate + L-Arginine (R01086, EC 4.3.2.1). Catalysed by argininosuccinate lyase: argH (CHL1_002521).
